Protein biosynthesis > ribosome biogenesis > small ribosomal subunit (SSU) > SSU proteome > component RPS18
Lactuca sativa, MapMan bin assignment (PLAZA 5.0)

Identifier: 17.1.3.1.20
Parent bin: Protein biosynthesis > ribosome biogenesis > small ribosomal subunit (SSU) > SSU proteome

Genes assigned to this bin (3):
- Lsat_1_v5_gn_5_184421
- Lsat_1_v5_gn_8_56600
- Lsat_1_v5_gn_9_6441
